A KEGG organism pathway
Organism: Polynucleobacter duraquae (Prokaryotes > Bacteria > Betaproteobacteria > Polynucleobacter)
Derived from the reference map by orthology, which does not show that the pathway is active here.

[Reactions]
- D-Glucose 1-phosphate => dTDP-glucose. dTTP + D-Glucose 1-phosphate <=> Diphosphate + dTDP-glucose (R02328, EC 2.7.7.24). Catalysed by glucose-1-phosphate thymidylyltransferase: CL55_00002640.
- dTDP-glucose => dTDP-4-oxo-6-deoxy-D-glucose. dTDP-glucose <=> dTDP-4-oxo-6-deoxy-D-glucose + H2O (R06513, EC 4.2.1.46). Catalysed by dTDP-glucose 4,6-dehydratase: CL55_00002620.

[Compounds on the reference map, across all species]
D-Glucose 1-phosphate; dTDP-glucose; dTDP-4-amino-4,6-dideoxy-D-glucose; Acarbose; dTDP-4-oxo-6-deoxy-D-glucose; Validamycin A; 2-epi-5-epi-Valiolone; 2-epi-5-epi-Valiolone 7-phosphate; 5-epi-Valiolone 7-phosphate; 5-epi-Valiolone; 2-Keto-5-epi-valiolone; Valienone; Valienone 7-phosphate; Salbostatin; Cetoniacytone A; Validoxylamine A; alpha-D-Sedoheptulopyranose 7-phosphate; Acarbose 7IV-phosphate; 5-epi-Valiolol 7-phosphate; 1-epi-Valienol 7-phosphate; 1,7-Diphospho-1-epi-valienol; NDP-1-epi-valienol 7-phosphate; dTDP-acarviose-7-phosphate; 1-epi-Valienol 1-phosphate; NDP-1-epi-valienol; Salbostatin 6'-phosphate; Validamine 7-phosphate; Validone 7-phosphate; Validoxylamine A 7'-phosphate; 2-Amino-5-epi-valiolone; 2-Aminovalienone; Cetoniacytone B; Validamycin B; Valienol 1-phosphate; GDP-valienol; Valienol 7-phosphate

Name of this pathway: Acarbose and validamycin biosynthesis - Polynucleobacter duraquae
KEGG pathway pdq00525
Class: Metabolism > Biosynthesis of other secondary metabolites

[Related pathways]
- Pentose phosphate pathway; Amino sugar and nucleotide sugar metabolism
